Peptidyl-diphthamide biosynthesis in Thermochaetoides thermophila DSM 1495

Class: Protein modification. Proteins placed by automatic annotation (unreviewed entries).

Member: 2-(3-amino-3-carboxypropyl)histidine synthase (EC 2.5.1.108). Genes: CTHT_0005330 (G0RY42)
  L-histidyl-[translation elongation factor 2] + S-adenosyl-L-methionine = 2-[(3S)-amino-3-carboxypropyl]-L-histidyl-[translation elongation factor 2] + S-methyl-5'-thioadenosine + H(+) [RHEA:36783]
Member: diphthine methyl ester synthase (EC 2.1.1.314). Genes: CTHT_0035270 (G0S6Q9)
  2-[(3S)-amino-3-carboxypropyl]-L-histidyl-[translation elongation factor 2] + 4 S-adenosyl-L-methionine = diphthine methyl ester-[translation elongation factor 2] + 4 S-adenosyl-L-homocysteine + 3 H(+) [RHEA:42652]
Member. Genes: CTHT_0015390 (G0S1Z4)
  [3Fe-4S](1+)-[protein] + Fe(2+)-[Dph3] = [3Fe-4S](0)-[protein] + Fe(3+)-[Dph3] [RHEA:71235]
  2 [3Fe-4S](0)-[protein] + 2 Fe(2+)-[Dph3] + NADH = 2 [4Fe-4S](1+)-[protein] + 2 [Dph3] + NAD(+) + H(+) [RHEA:71239]
Other members. Genes: CTHT_0017750 (G0S2M3)
